Path2Models BMID000000140319: N-Glycan biosynthesis
Organism: Plasmodium falciparum (isolate 3D7)
4 reactions and 6 genes.
The model assigns no subsystems; reactions are grouped by the KEGG pathway of their KEGG reaction, so a group may be only a fragment of its pathway. Arrows are two-way because the pipeline did not curate directions.

reaction | equation | compartment | EC | gene rule | PMID
UDP-N-acetyl-D-glucosamine:N-acetyl-D-glucosaminyl diphosphodolichol N-acetyl-D-glucosaminyltransferase | H(+) + UDP + N,N'-Diacetylchitobiosyldiphosphodolichol ⇌ UDP-N-acetyl-alpha-D-glucosamine(2-) + N-Acetyl-D-glucosaminyldiphosphodolichol | intracellular | 2.4.1.141 | PFB0515w or MAL8P1_133 | -
UDP-N-acetyl-D-glucosamine:dolichyl-phosphate N-acetyl-D-glucosamine phosphotransferase | UDP-N-acetyl-alpha-D-glucosamine(2-) + Dolichyl phosphate ⇌ UMP(2-) + N-Acetyl-D-glucosaminyldiphosphodolichol | intracellular | 2.7.8.15 | PFC0935c | -
R05976_c | Dolichyl diphosphate + MNXM9288 ⇌ Protein asparagine + MNXM9308 | intracellular | 2.4.99.18 | PF11_0173 or PFI0960w | -
GDPmannose:dolichyl-phosphate O-beta-D-mannosyltransferase | H(+) + GDP-alpha-D-mannose + Dolichyl phosphate ⇌ Dolichyl phosphate D-mannose + GDP(2-) | intracellular | 2.4.1.83 | PF11_0427 | -